(R)-mevalonate degradation in Micromonospora olivasterospora

Class: Metabolic intermediate metabolism. Proteins placed by automatic annotation (unreviewed entries).

Sub-pathway: (S)-3-hydroxy-3-methylglutaryl-CoA from (R)-mevalonate
Step 1 of 1: hydroxymethylglutaryl-CoA reductase (EC 1.1.1.88). Genes: JD77_05920 (A0A562IJH9)
  (R)-mevalonate + 2 NAD(+) + CoA = (3S)-3-hydroxy-3-methylglutaryl-CoA + 2 NADH + 2 H(+) [RHEA:14833]
